L-phenylalanine degradation in Calonectris borealis

Class: Amino-acid degradation. Proteins placed by automatic annotation (unreviewed entries).

Sub-pathway: acetoacetate and fumarate from L-phenylalanine
Step 1 of 6: phenylalanine 4-monooxygenase (EC 1.14.16.1). Genes: Pah (CALBOR_R06557, A0A7L3XBF1)
  (6R)-L-erythro-5,6,7,8-tetrahydrobiopterin + L-phenylalanine + O2 = (4aS,6R)-4a-hydroxy-L-erythro-5,6,7,8-tetrahydrobiopterin + L-tyrosine [RHEA:20273]
Step 2 of 6: tyrosine transaminase (EC 2.6.1.5); aromatic-amino-acid transaminase (EC 2.6.1.57). Genes: Tat (CALBOR_R03616, A0A7L3XLU8)
  L-tyrosine + 2-oxoglutarate = 3-(4-hydroxyphenyl)pyruvate + L-glutamate [RHEA:15093]
Step 5 of 6: maleylacetoacetate isomerase (EC 5.2.1.2); glutathione transferase (EC 2.5.1.18). Genes: Gstz1 (CALBOR_R09235, A0A7L3XDB8)
  4-maleylacetoacetate = 4-fumarylacetoacetate [RHEA:14817]
  RX + glutathione = an S-substituted glutathione + a halide anion + H(+) [RHEA:16437]
Step 6 of 6: fumarylacetoacetase (EC 3.7.1.2). Genes: Fah (CALBOR_R02042, A0A7L3Y6D0)
  4-fumarylacetoacetate + H2O = acetoacetate + fumarate + H(+) [RHEA:10244]

Not placed at a step:
Other members. Genes: Hgd (CALBOR_R00981, A0A7L3X8T2)
